# Vesicle trafficking > ER export trafficking > Coat protein II (COPII) coatomer machinery > coat protein complex > Sec23/24 cargo adaptor subcomplex > component Sec23

Organism: Asparagus officinalis
Source: MapMan bin assignment (PLAZA 5.0)

Genes assigned to this bin (4):
evm.TU.AsparagusV1_04.1369.V1.1, evm.TU.AsparagusV1_08.2020.V1.1, evm.TU.AsparagusV1_08.822.V1.1, evm.TU.AsparagusV1_10.511.V1.1

Identifier: 22.1.1.1.3.1
Parent bin: Vesicle trafficking > ER export trafficking > Coat protein II (COPII) coatomer machinery > coat protein complex > Sec23/24 cargo adaptor subcomplex
